tRNA modification in Parachlamydia acanthamoebae UV-7

Genome GCF_000253035.1 (Chlamydiota); 33 of 67 orthologous groups present.

- DusA, tRNA-dihydrouridine synthase (COG0042; EC 1.3.1.91): PUV_RS00670 (WP_013924155.1, 342 aa), PUV_RS02075 (WP_013924363.1, 322 aa)
- MiaA, tRNA A37 N6-isopentenylltransferase MiaA (COG0324; EC 2.5.1.75): PUV_RS06320 (WP_006340845.1, 365 aa)
- MiaB, tRNA A37 methylthiotransferase MiaB (COG0621; EC 2.8.4.3): PUV_RS03785 (WP_006342608.1, 437 aa), PUV_RS07820 (WP_013925111.1, 430 aa)
- TsaB, tRNA A37 threonylcarbamoyladenosine modification protein TsaB (COG1214): PUV_RS01390 (WP_013924258.1, 224 aa)
- TsaC, tRNA A37 threonylcarbamoyladenosine synthetase subunit TsaC/SUA5/YrdC (COG0009; EC 2.7.7.87): PUV_RS02220 (WP_013924384.1, 314 aa)
- TsaD, tRNA A37 threonylcarbamoyltransferase TsaD (COG0533; EC 2.3.1.234): PUV_RS08480 (WP_013925192.1, 342 aa)
- TsaE, tRNA A37 threonylcarbamoyladenosine biosynthesis protein TsaE (COG0802): PUV_RS12940 (WP_013925763.1, 149 aa)
- TrmB, tRNA G46 N7-methylase TrmB (COG0220; EC 2.1.1.33): PUV_RS04175 (WP_006341818.1, 234 aa)
- TrmD, tRNA G37 N-methylase TrmD (COG0336; EC 2.1.1.228): PUV_RS08770 (WP_006340175.1, 227 aa)
- MnmA, tRNA U34 2-thiouridine synthase MnmA/TrmU, contains the PP-loop ATPase domain (COG0482; EC 2.8.1.13): PUV_RS12665 (WP_198408066.1, 377 aa)
- MnmE, tRNA U34 5-carboxymethylaminomethyl modifying GTPase MnmE/TrmE (COG0486): PUV_RS12125 (WP_013925650.1, 457 aa)
- MnmG, tRNA U34 5-carboxymethylaminomethyl modifying enzyme MnmG/GidA (COG0445): PUV_RS11370 (WP_006341440.1, 612 aa)
- PcnB, tRNA nucleotidyltransferase/poly(A) polymerase (COG0617; EC 2.7.7.72): PUV_RS01895 (WP_006340332.1, 423 aa), PUV_RS12805 (WP_006340639.1, 412 aa)
- QueA, S-adenosylmethionine:tRNA-ribosyltransferase-isomerase (queuine synthetase) (COG0809; EC 2.4.99.17): PUV_RS07750 (WP_013925098.1, 345 aa)
- QueC, 7-cyano-7-deazaguanine synthase (queuosine biosynthesis) (COG0603; EC 6.3.4.20): PUV_RS06795 (WP_006340262.1, 221 aa), PUV_RS06905 (WP_006340289.1, 231 aa)
- QueD, 6-pyruvoyl-tetrahydropterin synthase (COG0720; EC 4.1.2.50): PUV_RS01135 (WP_226987514.1, 144 aa), PUV_RS02520 (WP_006341172.1, 143 aa)
- QueE, 7-carboxy-7-deazaguanine synthase NrdG/QueE (COG0602; EC:4.3.99.3): PUV_RS06800 (WP_006340263.1, 224 aa)
- QueFC, NADPH-dependent 7-cyano-7-deazaguanine reductase QueF, C-terminal domain (COG0780; EC 1.7.1.13): PUV_RS10310 (WP_013925416.1, 269 aa)
- QueG, Epoxyqueuosine reductase QueG (queuosine biosynthesis) (COG1600; EC 1.17.99.6): PUV_RS09055 (WP_006340117.1, 324 aa)
- SpoU, tRNA G18 (ribose-2'-O)-methylase SpoU (COG0566; EC 2.1.1.34): PUV_RS01470 (WP_006340488.1, 253 aa), PUV_RS12600 (WP_006340446.1, 277 aa), PUV_RS12810 (WP_232503223.1, 251 aa)
- TadA, tRNA(Arg) A34 adenosine deaminase TadA (COG0590; EC 3.5.4.33): PUV_RS04885 (WP_006341620.1, 176 aa), PUV_RS09860 (WP_006342030.1, 161 aa)
- RluF, tRNA(Tyr)-35 pseudouridylate synthase RluF (COG1187): PUV_RS03200 (WP_036746211.1, 234 aa)
- Tgt, Queuine/archaeosine tRNA-ribosyltransferase (COG0343; EC 2.4.2.29): PUV_RS11925 (WP_013925626.1, 369 aa)
- TilS, tRNA(Ile)-lysidine synthase TilS/MesJ or tRNA-C32 2-thiocytidine synthase TtcA (COG0037; EC 6.3.4.19;EC 2.8.1.-): PUV_RS06630 (WP_006340780.1, 247 aa), PUV_RS11085 (WP_013925518.1, 426 aa)
- Trm4, tRNA-C34 or C48 C5-methylase Trm4/Trm9 (COG0144; EC:2.1.1.229;EC 2.1.1.-): PUV_RS00590 (WP_006341520.1, 417 aa), PUV_RS10805 (WP_232503209.1, 365 aa)
- TrmA, tRNA/tmRNA/rRNA uracil-C5-methylase, TrmA/RlmC/RlmD family (COG2265; EC 2.1.1.35;EC 2.1.1.189;EC 2.1.1.190): PUV_RS09505 (WP_013925315.1, 449 aa), PUV_RS11930 (WP_006342569.1, 484 aa)
- CmoM, tRNA-U34 5-carboxymethoxyuridine methylase CmoM (COG2227; EC:2.1.1.-): PUV_RS05985 (WP_006340922.1, 322 aa), PUV_RS07225 (WP_148265781.1, 217 aa), PUV_RS08350 (WP_013925175.1, 252 aa)
- TapT, tRNA-U47 aminocarboxypropyltransferase TapT (COG1187; EC:2.5.1.25): PUV_RS03200 (WP_036746211.1, 234 aa)
- TrmL, tRNA(Leu) C34 or U34 (ribose-2'-O)-methylase TrmL, contains SPOUT domain (COG0219; EC 2.1.1.207): PUV_RS11825 (WP_013925618.1, 150 aa)
- TrmO, tRNA (Thr-GGU) A37 N6-methylase (COG1720; EC 2.1.1.-): PUV_RS08205 (WP_006341095.1, 261 aa)
- Trm14, tRNA-G6 N2-methylase Trm14 (COG0116; EC 2.1.1.256): PUV_RS03650 (WP_006342268.1, 383 aa)
- TruA, tRNA-U38,U39,U40 pseudouridine synthase TruA (COG0101; EC 5.4.99.12): PUV_RS00915 (WP_013924197.1, 256 aa), PUV_RS08500 (WP_006341264.1, 254 aa)
- TruB, tRNA-U55 pseudouridine synthase TruB (COG0130; EC 5.4.99.25): PUV_RS09130 (WP_232503195.1, 250 aa)
Not found in this genome: MiaE (COG4445), TcdA (COG1179), Bud32 (COG3642), Pcc1 (COG2892), Trm11 (COG1041), MnmC (COG4121), CCA1 (COG1746), Cgi121 (COG1617), Gcd14 (COG2519), Pus10 (COG1258), SEN2 (COG1676), SelU (COG2603), Tan1 (COG1818), Thg1 (COG4021), TiaS (COG1571), TmcA (COG1444), TmcAL (COG1323), Trl1 (COG5324), Trm5 (COG2520), Trm7 (COG0293), TrmFO (COG1206), TrmJ (COG0565), Dcm (COG0270), CmoB (COG0500), TrmK (COG2384), TrmN6 (COG4123), TrmR (COG4122), TrmY (COG1901), Trm1 (COG1867), Trm10 (COG2419), TruD (COG0585), Tyw1 (COG0731), Tyw3 (COG1590),  (COG2117)
